Organism: Bradyrhizobium amphicarpaeae. Proteins placed by automatic annotation (unreviewed entries).

Sub-pathway: alpha-ribazole from 5,6-dimethylbenzimidazole
Step 1 of 2: nicotinate-nucleotide--dimethylbenzimidazole phosphoribosyltransferase (EC 2.4.2.21). Genes: cobT (CIT40_10865, A0A2U8PRS4)
  5,6-dimethylbenzimidazole + nicotinate beta-D-ribonucleotide = alpha-ribazole 5'-phosphate + nicotinate + H(+) [RHEA:11196]

Pathway: alpha-ribazole biosynthesis (nucleoside biosynthesis) in Bradyrhizobium amphicarpaeae.
